A KEGG organism pathway
Organism: Treponema brennaborense (Prokaryotes > Bacteria > Spirochaetota > Treponema)
The steps and any description are KEGG's general ones. This genome's genes are matched to them by orthology.

## Reaction sequence 1
1) 3-Phospho-D-glycerate => 3-Phosphonooxypyruvate. 3-Phospho-D-glycerate + NAD+ <=> 3-Phosphonooxypyruvate + NADH + H+ (R01513, EC 1.1.1.95). Catalysed by D-3-phosphoglycerate dehydrogenase / 2-oxoglutarate reductase: Trebr_0053, Trebr_2217.
2) 3-Phosphonooxypyruvate => O-Phospho-L-serine. O-Phospho-L-serine + 2-Oxoglutarate <=> 3-Phosphonooxypyruvate + L-Glutamate (R04173, EC 2.6.1.52). Catalysed by phosphoserine aminotransferase: Trebr_2216.
3) O-Phospho-L-serine => L-Serine. O-Phospho-L-serine + H2O <=> L-Serine + Orthophosphate (R00582, EC 3.1.3.3). Catalysed by phosphoserine / homoserine phosphotransferase: Trebr_1899.

## Reaction sequence 2 (genes listed for only part of it)
1) D-Ribulose 5-phosphate + Formaldehyde => D-arabino-Hex-3-ulose 6-phosphate. Reaction R05338. No gene is listed for this step.
2) D-arabino-Hex-3-ulose 6-phosphate => D-Fructose 6-phosphate. Reaction R05339. No gene is listed for this step.
3) D-Fructose 6-phosphate => D-Fructose 1,6-bisphosphate. ATP + D-Fructose 6-phosphate <=> ADP + D-Fructose 1,6-bisphosphate (R00756, EC 2.7.1.11). Catalysed by 6-phosphofructokinase 1: Trebr_0487; ATP-dependent phosphofructokinase / diphosphate-dependent phosphofructokinase: Trebr_2388, Trebr_2519.
4) D-Fructose 1,6-bisphosphate <=> D-Glyceraldehyde 3-phosphate. D-Fructose 1,6-bisphosphate <=> Glycerone phosphate + D-Glyceraldehyde 3-phosphate (R01068, EC 4.1.2.13). Catalysed by fructose-bisphosphate aldolase, class II: Trebr_0942.

## Further reactions
- Glycine => L-Serine. 5,10-Methylenetetrahydrofolate + Glycine + H2O <=> Tetrahydrofolate + L-Serine (R00945, EC 2.1.2.1). Catalysed by glycine hydroxymethyltransferase: Trebr_0839.
- Hydroxypyruvate => D-Glycerate. D-Glycerate + NAD+ <=> Hydroxypyruvate + NADH + H+ (R01388, EC 1.1.1.29). Catalysed by glycerate dehydrogenase: Trebr_1395.
- 2-Phospho-D-glycerate <=> Phosphoenolpyruvate. 2-Phospho-D-glycerate <=> Phosphoenolpyruvate + H2O (R00658, EC 4.2.1.11). Catalysed by enolase 1/2/3: Trebr_0478.
- Coenzyme M 7-mercaptoheptanoylthreonine-phosphate heterodisulfide => Coenzyme B + Coenzyme M. Coenzyme B + Coenzyme M + 2 Oxidized ferredoxin <=> Coenzyme M 7-mercaptoheptanoylthreonine-phosphate heterodisulfide + 2 Reduced ferredoxin + 2 H+ (R11931, EC 1.8.7.3). Catalysed by heterodisulfide reductase subunit A2: Trebr_2034; heterodisulfide reductase subunit B2: Trebr_2036; heterodisulfide reductase subunit C2: Trebr_2035.
- Coenzyme M 7-mercaptoheptanoylthreonine-phosphate heterodisulfide => Coenzyme B + Coenzyme M. Coenzyme B + Coenzyme M + 2 Coenzyme F420 + 2 Reduced ferredoxin + 2 H+ <=> Coenzyme M 7-mercaptoheptanoylthreonine-phosphate heterodisulfide + 2 Reduced coenzyme F420 + 2 Oxidized ferredoxin (R11928, EC 1.8.98.4). Catalysed by heterodisulfide reductase subunit A2: Trebr_2034; heterodisulfide reductase subunit B2: Trebr_2036; heterodisulfide reductase subunit C2: Trebr_2035.
- Coenzyme M 7-mercaptoheptanoylthreonine-phosphate heterodisulfide => Coenzyme B + Coenzyme M. Coenzyme B + Coenzyme M + 2 Reduced ferredoxin + 2 H+ <=> Coenzyme M 7-mercaptoheptanoylthreonine-phosphate heterodisulfide + 2 Oxidized ferredoxin + 2 Hydrogen (R11943, EC 1.8.98.5). Catalysed by heterodisulfide reductase subunit A2: Trebr_2034; heterodisulfide reductase subunit B2: Trebr_2036; heterodisulfide reductase subunit C2: Trebr_2035; F420-non-reducing hydrogenase iron-sulfur subunit: Trebr_2033.
- Coenzyme M 7-mercaptoheptanoylthreonine-phosphate heterodisulfide => Coenzyme B + Coenzyme M. Coenzyme B + Coenzyme M + 2 Reduced ferredoxin + 2 CO2 + 2 H+ <=> Coenzyme M 7-mercaptoheptanoylthreonine-phosphate heterodisulfide + 2 Oxidized ferredoxin + 2 Formate (R11944, EC 1.8.98.6). Catalysed by formate dehydrogenase (coenzyme F420) beta subunit: Trebr_2032; heterodisulfide reductase subunit A2: Trebr_2034; heterodisulfide reductase subunit B2: Trebr_2036; heterodisulfide reductase subunit C2: Trebr_2035; F420-non-reducing hydrogenase iron-sulfur subunit: Trebr_2033.
- Acetate <=> Acetyl phosphate. ATP + Acetate <=> ADP + Acetyl phosphate (R00315, EC 2.7.2.1). Catalysed by acetate kinase: Trebr_2083.
- Acetyl phosphate <=> Acetyl-CoA. Acetyl-CoA + Orthophosphate <=> CoA + Acetyl phosphate (R00230, EC 2.3.1.8). Catalysed by phosphate acetyltransferase: Trebr_1746.
- Acetate <=> Acetyl-CoA. ATP + Acetate + CoA <=> AMP + Diphosphate + Acetyl-CoA (R00235, EC 6.2.1.1). Catalysed by acetyl-CoA synthetase: Trebr_2154.
- CO2 <=> CO. CO + H2O + 2 Oxidized ferredoxin <=> CO2 + 2 Reduced ferredoxin + 2 H+ (R07157, EC 1.2.7.4). Catalysed by anaerobic carbon-monoxide dehydrogenase iron sulfur subunit: Trebr_0676.
- L-Serine => 5,10-Methylenetetrahydromethanopterin. L-Serine + 5,6,7,8-Tetrahydromethanopterin <=> 5,10-Methylenetetrahydromethanopterin + Glycine + H2O (R09099, EC 2.1.2.1). Catalysed by glycine hydroxymethyltransferase: Trebr_0839.
- 2-Phospho-D-glycerate <=> 3-Phospho-D-glycerate (R01518, EC 5.4.2.12). Catalysed by 2,3-bisphosphoglycerate-independent phosphoglycerate mutase: Trebr_1928.
- Formate => CO2. Formate + Coenzyme F420 <=> CO2 + Reduced coenzyme F420 (R10797, EC 1.17.98.3). Catalysed by formate dehydrogenase (coenzyme F420) beta subunit: Trebr_2032.

## Compounds on the reference map, across all species
CO2; Pyruvate; Acetyl-CoA; Acetate; Oxaloacetate; Glycine; Glyoxylate; Formate; L-Serine; Formaldehyde; Phosphoenolpyruvate; L-Tyrosine; D-Fructose 6-phosphate; Tetrahydrofolate; Glycerone phosphate; D-Glyceraldehyde 3-phosphate; Methanol; 5,10-Methylenetetrahydrofolate; (S)-Malate; Hydroxypyruvate; Glycerone; 3-Phospho-D-glycerate; D-Ribulose 5-phosphate; Methylamine; Acetyl phosphate; D-Xylulose 5-phosphate; CO; D-Glycerate; 2-Oxoadipate; D-Fructose 1,6-bisphosphate; Tyramine; Dimethylamine; Trimethylamine; Sulfoacetaldehyde; 2-Phospho-D-glycerate; Methanofuran; Coenzyme F420; Formylmethanofuran; O-Phospho-L-serine; S-Formylglutathione; N-Methyl-L-glutamate; Reduced coenzyme F420; Trimethylamine N-oxide; 5,6,7,8-Tetrahydromethanopterin; 5-Formyl-5,6,7,8-tetrahydromethanopterin; Methane; 3-Phosphonooxypyruvate; Coenzyme M; 2-(Methylthio)ethanesulfonate; 5,10-Methenyltetrahydromethanopterin; L-Malyl-CoA; 5,10-Methylenetetrahydromethanopterin; 5-Methyl-5,6,7,8-tetrahydromethanopterin; Coenzyme B; 5-Amino-6-(1-D-ribitylamino)uracil; Coenzyme M 7-mercaptoheptanoylthreonine-phosphate heterodisulfide; 3-Sulfopyruvate; D-arabino-Hex-3-ulose 6-phosphate; (2R)-O-Phospho-3-sulfolactate; (2R)-3-Sulfolactate; S-(Hydroxymethyl)glutathione; (R)-(Homo)2-citrate; 2-Oxopimelate; 2-Oxosuberate; 7-Oxoheptanoic acid; 7-Mercaptoheptanoic acid; 7-Mercaptoheptanoylthreonine; (-)-threo-Iso(homo)2-citrate; (R)-(Homo)3-citrate; (-)-threo-Iso(homo)3-citrate; 5-Methyl-H4SPT; Tetrahydrosarcinapterin; Coenzyme F420-3; Coenzyme F420-1; Coenzyme F420-0; 7,8-Didemethyl-8-hydroxy-5-deazariboflavin; (2S)-Lactyl-2-diphospho-5'-guanosine; (2S)-2-Phospholactate; cis-(Homo)2-aconitate; cis-(Homo)3-aconitate; gamma-Glutamyltyramine; (5-Formylfuran-3-yl)methyl phosphate; [5-(Aminomethyl)furan-3-yl]methyl phosphate; [5-(Aminomethyl)furan-3-yl]methyl diphosphate; (4-{4-[2-(gamma-L-Glutamylamino)ethyl]phenoxymethyl}furan-2-yl)methanamine; 5-Amino-5-(4-hydroxybenzyl)-6-(D-ribitylimino)-5,6-dihydrouracil; Dehydro coenzyme F420-0; Enolpyruvoyl-2-diphospho-5'-guanosine

Name of this pathway: Methane metabolism - Treponema brennaborense
KEGG pathway tbe00680
Class: Metabolism > Energy metabolism

Methane is metabolized principally by methanotrophs and methanogens in the global carbon cycle. Methanotrophs consume methane as the only source of carbon, while methanogens produce methane as a metabolic byproduct. Methylotrophs, which are microorganisms that can obtain energy for growth by oxidizing one-carbon compounds, such as methanol and methane, are situated between methanotrophs and methanogens. Methanogens can obtain energy for growth by converting a limited number of substrates to methane under anaerobic conditions. Three types of methanogenic pathways are known: CO2 to methane, methanol to methane, and acetate to methane. Methanogens use 2-mercaptoethanesulfonate (CoM; coenzyme M) as the terminal methyl carrier in methanogenesis and have four enzymes for CoM biosynthesis. Coenzyme B-Coenzyme M heterodisulfide reductase (Hdr), requiring for the final reaction steps of methanogenic pathway, is divided into two types: cytoplasmic HdrABC in most methanogens and membrane-bound HdrED in Methanosarcina species. In methanotrophs and methyltrophs methane is oxidized to form formaldehyde, which is at the diverging point for further oxidation to CO2 for energy source and assimilation for biosynthesis. There are three pathways that convert formaldehyde to C2 or C3 compounds: serine pathway, ribulose monophosphate pathway, and xylulose monophosphate pathway. The first two pathways are found in prokaryotes and the third is found in yeast. As a special case of methylotrophs, various amines can be used as carbon sources in trimethylamine metabolism.

## Modules complete in this genome
- Serine biosynthesis, glycerate-3P => serine (M00020)

## Related pathways
- Glycolysis / Gluconeogenesis; Pentose phosphate pathway; Glycine, serine and threonine metabolism; Lysine biosynthesis; Glyoxylate and dicarboxylate metabolism; Other carbon fixation pathways; Riboflavin metabolism; Folate biosynthesis; Nitrogen metabolism; Sulfur metabolism
